Trehalose biosynthesis in Bradyrhizobium cytisi

Class: Glycan biosynthesis. Proteins placed by automatic annotation (unreviewed entries).

Member: trehalose-phosphatase (EC 3.1.3.12). Genes: otsB (FXB38_36920, A0A5S4VXZ0)
  alpha,alpha-trehalose 6-phosphate + H2O = alpha,alpha-trehalose + phosphate [RHEA:23420]
Other members. Genes: treZ (FXB38_30900, A0A5S4W808)
